Pathway: Terpenoid backbone biosynthesis - Bacteroides zhangwenhongii
KEGG pathway bza00900
Organism: Bacteroides zhangwenhongii (Prokaryotes > Bacteria > Bacteroidota > Bacteroides)
Genes are placed on KEGG's reference pathway by orthology. The organism may not use every step.
Only part of this genome's gene assignments is listed here.
Class: Metabolism > Metabolism of terpenoids and polyketides

[Reactions]
  4-(Cytidine 5'-diphospho)-2-C-methyl-D-erythritol => 2-Phospho-4-(cytidine 5'-diphospho)-2-C-methyl-D-erythritol. 4-(Cytidine 5'-diphospho)-2-C-methyl-D-erythritol + ATP <=> 2-Phospho-4-(cytidine 5'-diphospho)-2-C-methyl-D-erythritol + ADP (R05634, EC 2.7.1.148). Catalysed by 4-diphosphocytidyl-2-C-methyl-D-erythritol kinase: ispE (ACNOHN_15695).
